DTDP-L-rhamnose biosynthesis in Moheibacter lacus

Class: Carbohydrate biosynthesis. Proteins placed by automatic annotation (unreviewed entries).

Member: dTDP-4-dehydrorhamnose 3,5-epimerase (EC 5.1.3.13). Genes: rfbC (HU137_05410, A0A838ZP93)
  dTDP-4-dehydro-6-deoxy-alpha-D-glucose = dTDP-4-dehydro-beta-L-rhamnose [RHEA:16969]
Member: dTDP-4-dehydrorhamnose reductase (EC 1.1.1.133). Genes: rfbD (HU137_05405, A0A838ZNE5)
  dTDP-beta-L-rhamnose + NADP(+) = dTDP-4-dehydro-beta-L-rhamnose + NADPH + H(+) [RHEA:21796]
